# Cell wall organisation > cellulose > cellulose synthase complex (CSC) > CSC trafficking

Organism: Oryza sativa ssp. indica
Source: MapMan bin assignment (PLAZA 5.0)

Cell wall organisation > cellulose > cellulose synthase complex (CSC) > CSC trafficking > regulatory protein (SHOU4) (2):
OsR498G0409241000.01, OsR498G0815484900.01

Cell wall organisation > cellulose > cellulose synthase complex (CSC) > CSC trafficking > regulatory protein (PATROL1) (1):
- OsR498G0306811900.01

Identifier: 21.1.1.3
Parent bin: Cell wall organisation > cellulose > cellulose synthase complex (CSC)
Child terms with annotated genes: Cell wall organisation > cellulose > cellulose synthase complex (CSC) > CSC trafficking > regulatory protein (SHOU4) (2); Cell wall organisation > cellulose > cellulose synthase complex (CSC) > CSC trafficking > regulatory protein (PATROL1) (1)
